# Lipid metabolism > glycerolipid biosynthesis > phosphatidylethanolamine > CDP-ethanolamine pathway > ethanolamine kinase

Organism: Gossypium hirsutum
Source: MapMan bin assignment (PLAZA 5.0)

Genes assigned to this bin (6):
Gohir.A06G057000, Gohir.A07G035300, Gohir.A08G239100, Gohir.D06G055300, Gohir.D07G039300, Gohir.D08G259800

Identifier: 5.2.4.1.2
Parent bin: Lipid metabolism > glycerolipid biosynthesis > phosphatidylethanolamine > CDP-ethanolamine pathway
